One subsystem of AGORA2 Merdibacter massiliensis Marseille P3254, a genome-scale metabolic model of Merdibacter massiliensis Marseille P3254, version 2.01: 3 reactions and 3 genes.
Reactions are grouped by the subsystem they have in other AGORA2 strains.

1. L(+)-tartrate dehydratase, EC 4.2.1.32
   L-tartrate => H2O + Oxaloacetate  (cytoplasm)
   Genes: BQ9859_RS04035 or BQ9859_RS04030

2. tartronate semialdehyde reductase irreversible
   2-Hydroxy-3-oxopropanoate + H+ + NADH => D-glycerate + NAD+  (cytoplasm)
   Genes: BQ9859_RS09030

3. tartronate semialdehyde reductase, NADP, EC 1.1.1.60
   2-Hydroxy-3-oxopropanoate + H+ + NADPH <=> D-glycerate + NADP+  (cytoplasm)
   Genes: BQ9859_RS09030

Subsystem: Glyoxylate and dicarboxylate metabolism